Pathway: C5-Branched dibasic acid metabolism - Cellulosilyticum sp. WCF-2
KEGG pathway cew00660
Organism: Cellulosilyticum sp. WCF-2 (Prokaryotes > Bacteria > Clostridia > Cellulosilyticum)
Genes are placed on KEGG's reference pathway by orthology. The organism may not use every step.
Class: Metabolism > Carbohydrate metabolism

## Isoleucine biosynthesis, pyruvate => 2-oxobutanoate (module M00535, partly present)
1. Pyruvate => (R)-2-Methylmalate. Reaction R07399. No gene is listed for this step.
2. (R)-2-Methylmalate <=> 2-Methylmaleate. (R)-2-Methylmalate <=> 2-Methylmaleate + H2O (R03896, EC 4.2.1.35). Catalysed by 3-isopropylmalate/(R)-2-methylmalate dehydratase large subunit: leuC (EKH84_17035); 3-isopropylmalate/(R)-2-methylmalate dehydratase small subunit: leuD (EKH84_17030).
3. 2-Methylmaleate <=> D-erythro-3-Methylmalate. 2-Methylmaleate + H2O <=> D-erythro-3-Methylmalate (R03898, EC 4.2.1.35). Catalysed by 3-isopropylmalate/(R)-2-methylmalate dehydratase large subunit: leuC; 3-isopropylmalate/(R)-2-methylmalate dehydratase small subunit: leuD.
4. D-erythro-3-Methylmalate <=> 2-Oxobutanoate. 2-Oxobutanoate + CO2 + NADH + H+ <=> D-erythro-3-Methylmalate + NAD+ (R00994, EC 1.1.1.85). Catalysed by 3-isopropylmalate dehydrogenase: leuB (EKH84_17020).

## Further reactions
* Pyruvate => (S)-2-Acetolactate. (S)-2-Acetolactate + CO2 <=> 2 Pyruvate (R00226, EC 2.2.1.6). Catalysed by acetolactate synthase I/II/III large subunit: EKH84_21410, ilvB (EKH84_17005), ilvB (EKH84_17065); acetolactate synthase I/III small subunit: ilvN (EKH84_17060).
